CHST2: predicted functional interactions
Reactome functional interaction network. Organism: Homo sapiens.

- CHST2 has a predicted functional interaction (classifier score) with CHST5 (0.93).